Organism: Tardiphaga robiniae. Proteins placed by automatic annotation (unreviewed entries).

Sub-pathway: 5-phospho-alpha-D-ribose 1-diphosphate from D-ribose 5-phosphate (route I)
Step 1 of 1: ribose-phosphate diphosphokinase (EC 2.7.6.1). Genes: prs (A4A58_23515, A0A161SSF4)
  D-ribose 5-phosphate + ATP = 5-phospho-alpha-D-ribose 1-diphosphate + AMP + H(+) [RHEA:15609]

Sub-pathway: 5-phospho-alpha-D-ribose 1-diphosphate from D-ribose 5-phosphate (route II)
Step 3 of 3: ribose 1,5-bisphosphate phosphokinase (EC 2.7.4.23). Genes: phnN (A4A58_10580, A0A163YR64)
  alpha-D-ribose 1,5-bisphosphate + ATP = 5-phospho-alpha-D-ribose 1-diphosphate + ADP [RHEA:20109]

Pathway: 5-phospho-alpha-D-ribose 1-diphosphate biosynthesis (metabolic intermediate biosynthesis) in Tardiphaga robiniae.
